Pathway: Chlorocyclohexane and chlorobenzene degradation - Pseudomonas fuscovaginae
KEGG pathway pfuv00361
Organism: Pseudomonas fuscovaginae (Prokaryotes > Bacteria > other Gammaproteobacteria > Pseudomonas)
Derived from the reference map by orthology, which does not show that the pathway is active here.
Only part of this genome's gene assignments is listed here.
Class: Metabolism > Xenobiotics biodegradation and metabolism

## Reactions
- 4-Chlorocatechol => 3-Chloro-cis,cis-muconate. 4-Chlorocatechol + Oxygen <=> 3-Chloro-cis,cis-muconate (R04258, EC 1.13.11.1). Catalysed by catechol 1,2-dioxygenase: catA (NLK61_01560), catA (NLK61_03280).
- Tetrachlorocatechol => Tetrachloro-cis,cis-muconate. Tetrachlorocatechol + Oxygen <=> Tetrachloro-cis,cis-muconate (R09134, EC 1.13.11.1). Catalysed by catechol 1,2-dioxygenase: catA.
